L-leucine biosynthesis in Ophiocordyceps polyrhachis-furcata BCC 54312

Class: Amino-acid biosynthesis. Proteins placed by automatic annotation (unreviewed entries).

Sub-pathway: L-leucine from 3-methyl-2-oxobutanoate
Step 2 of 4: 3-isopropylmalate dehydratase (EC 4.2.1.33). Genes: L249_8919 (A0A367L1Z7)
  (2R,3S)-3-isopropylmalate = (2S)-2-isopropylmalate [RHEA:32287]
Step 3 of 4: 3-isopropylmalate dehydrogenase (EC 1.1.1.85). Genes: L249_6629 (A0A367LJI3)
  (2R,3S)-3-isopropylmalate + NAD(+) = 4-methyl-2-oxopentanoate + CO2 + NADH [RHEA:32271]
